Pathway: Carbapenem biosynthesis - Caldicellulosiruptor kronotskyensis
KEGG pathway ckn00332
Organism: Caldicellulosiruptor kronotskyensis (Prokaryotes > Bacteria > other Bacillota > Caldicellulosiruptor)
Genes are placed on KEGG's reference pathway by orthology. The organism may not use every step.
Class: Metabolism > Biosynthesis of other secondary metabolites

Reactions
* L-Glutamate => L-Glutamyl 5-phosphate. ATP + L-Glutamate <=> ADP + L-Glutamyl 5-phosphate (R00239, EC 2.7.2.11). Catalysed by glutamate 5-kinase: Calkro_1080.
* L-Glutamyl 5-phosphate => L-Glutamate 5-semialdehyde. L-Glutamate 5-semialdehyde + Orthophosphate + NADP+ <=> L-Glutamyl 5-phosphate + NADPH + H+ (R03313, EC 1.2.1.41). Catalysed by glutamate-5-semialdehyde dehydrogenase: Calkro_1081.
